Organism: Kitasatospora cineracea. Proteins placed by automatic annotation (unreviewed entries).

Sub-pathway: L-histidine from 5-phospho-alpha-D-ribose 1-diphosphate
Step 1 of 9: ATP phosphoribosyltransferase (EC 2.4.2.17). Genes: hisG (EDD38_4410, A0A3N4RRN0)
  1-(5-phospho-beta-D-ribosyl)-ATP + diphosphate = 5-phospho-alpha-D-ribose 1-diphosphate + ATP [RHEA:18473]
Step 2 of 9: phosphoribosyl-ATP diphosphatase (EC 3.6.1.31). Genes: hisE (EDD38_4409, A0A3N4RRH9)
  1-(5-phospho-beta-D-ribosyl)-ATP + H2O = 1-(5-phospho-beta-D-ribosyl)-5'-AMP + diphosphate + H(+) [RHEA:22828]
Step 3 of 9: phosphoribosyl-AMP cyclohydrolase (EC 3.5.4.19); phosphoribosyl-ATP diphosphatase (EC 3.6.1.31). Genes: hisI (EDD38_3646, A0A3N4RWE2)
  1-(5-phospho-beta-D-ribosyl)-5'-AMP + H2O = 1-(5-phospho-beta-D-ribosyl)-5-[(5-phospho-beta-D-ribosylamino)methylideneamino]imidazole-4-carboxamide [RHEA:20049]
  1-(5-phospho-beta-D-ribosyl)-ATP + H2O = 1-(5-phospho-beta-D-ribosyl)-5'-AMP + diphosphate + H(+) [RHEA:22828]
Step 4 of 9: 1-(5-phosphoribosyl)-5-[(5-phosphoribosylamino)methylideneamino]imidazole-4-carboxamide isomerase (EC 5.3.1.16); phosphoribosylanthranilate isomerase (EC 5.3.1.24). Genes: priA (EDD38_3637, A0A3N4S9G1)
  1-(5-phospho-beta-D-ribosyl)-5-[(5-phospho-beta-D-ribosylamino)methylideneamino]imidazole-4-carboxamide = 5-[(5-phospho-1-deoxy-D-ribulos-1-ylimino)methylamino]-1-(5-phospho-beta-D-ribosyl)imidazole-4-carboxamide [RHEA:15469]
  N-(5-phospho-beta-D-ribosyl)anthranilate = 1-(2-carboxyphenylamino)-1-deoxy-D-ribulose 5-phosphate [RHEA:21540]
Step 5 of 9: imidazole glycerol-phosphate synthase (EC 4.3.2.10). Genes: hisF (EDD38_3639, A0A3N4RPF4)
  5-[(5-phospho-1-deoxy-D-ribulos-1-ylimino)methylamino]-1-(5-phospho-beta-D-ribosyl)imidazole-4-carboxamide + L-glutamine = D-erythro-1-(imidazol-4-yl)glycerol 3-phosphate + 5-amino-1-(5-phospho-beta-D-ribosyl)imidazole-4-carboxamide + L-glutamate + H(+) [RHEA:24793]
Step 5 of 9: imidazole glycerol-phosphate synthase (EC 4.3.2.10); glutaminase (EC 3.5.1.2). Genes: hisH (EDD38_3636, A0A3N4RWC8)
  5-[(5-phospho-1-deoxy-D-ribulos-1-ylimino)methylamino]-1-(5-phospho-beta-D-ribosyl)imidazole-4-carboxamide + L-glutamine = D-erythro-1-(imidazol-4-yl)glycerol 3-phosphate + 5-amino-1-(5-phospho-beta-D-ribosyl)imidazole-4-carboxamide + L-glutamate + H(+) [RHEA:24793]
  L-glutamine + H2O = L-glutamate + NH4(+) [RHEA:15889]
Step 6 of 9: imidazoleglycerol-phosphate dehydratase (EC 4.2.1.19). Genes: hisB (EDD38_3634, A0A3N4S414)
  D-erythro-1-(imidazol-4-yl)glycerol 3-phosphate = 3-(imidazol-4-yl)-2-oxopropyl phosphate + H2O [RHEA:11040]
Step 7 of 9: histidinol-phosphate transaminase (EC 2.6.1.9). Genes: hisC (EDD38_3633, A0A3N4RR16)
  L-histidinol phosphate + 2-oxoglutarate = 3-(imidazol-4-yl)-2-oxopropyl phosphate + L-glutamate [RHEA:23744]
Step 8 of 9: histidinol-phosphatase (EC 3.1.3.15); inositol-phosphate phosphatase (EC 3.1.3.25). Genes: EDD38_0990 (A0A3N4RHA2)
  L-histidinol phosphate + H2O = L-histidinol + phosphate [RHEA:14465]
  a myo-inositol phosphate + H2O = myo-inositol + phosphate [RHEA:24056]
Step 9 of 9: histidinol dehydrogenase (EC 1.1.1.23). Genes: hisD (EDD38_3632, A0A3N4RX06)
  L-histidinol + 2 NAD(+) + H2O = L-histidine + 2 NADH + 3 H(+) [RHEA:20641]

Pathway: L-histidine biosynthesis (amino-acid biosynthesis) in Kitasatospora cineracea.
